Dopamine biosynthesis in Chrysolophus pictus

Class: Catecholamine biosynthesis. Proteins placed by automatic annotation (unreviewed entries).

Other members. Genes: ENSCPIG00010011802.1 (A0A8C3LST7)
